Butanoate metabolism in Anaerostipes sp 3 2 56FAA
Subsystem of AGORA2 Anaerostipes sp 3 2 56FAA, a genome-scale metabolic model of Anaerostipes sp 3 2 56FAA, version 2.01. It holds 13 reactions and 14 genes.

1. 4-Hydroxybutanoate:NAD+ oxidoreductase, EC 1.1.1.61
   4-Hydroxybutanoate + NAD+ ⇌ H+ + NADH + Succinic semialdehyde  (cytosol)
   Genes: 665937.3.peg.2963
   MetaNetX MNXR5495

2. succinate-semialdehyde dehydrogenase (NAD), reversible, EC 1.2.1.16, 1.2.1.24
   H2O + NAD+ + Succinic semialdehyde ⇌ 2 H+ + NADH + Succinate  (cytosol)
   MetaNetX MNXR4909

3. succinate-semialdehyde dehydrogenase (NADP), reversible, EC 1.2.1.16
   H2O + NADP+ + Succinic semialdehyde ⇌ 2 H+ + NADPH + Succinate  (cytosol)
   MetaNetX MNXR4910

4. acetoacetyl-CoA reductase reversible
   Acetoacetyl-CoA + H+ + NADPH → (S)-3-hydroxybutanoyl-CoA(4-) + NADP+  (cytosol)
   Genes: 665937.3.peg.2426

5. (S)-3-Hydroxybutanoyl-coa[c] 3-epimerase, EC 5.1.2.3
   (S)-3-hydroxybutanoyl-CoA(4-) ⇌ (R)-3-hydroxybutanoyl-CoA(4-)  (cytosol)
   MetaNetX MNXR6494

6. Vinylacetyl-CoA delta3-delta2-isomerase, EC 5.3.3.3
   3-Butenoyl-CoA ⇌ crotonoyl-CoA(4-)  (cytosol)
   Genes: 665937.3.peg.2449
   MetaNetX MNXR6253

7. acyl-CoA dehydrogenase (butanoyl-CoA)
   crotonoyl-CoA(4-) + H+ + NADH → Butanoyl-CoA + NAD+  (cytosol)
   Genes: 665937.3.peg.1123 or (665937.3.peg.2020 and 665937.3.peg.2023 and 665937.3.peg.960) or 665937.3.peg.2427 or 665937.3.peg.841 or 665937.3.peg.915

8. Butyryl-CoA:acetate CoA-transferase, EC 2.8.3.8
   Acetate + Butanoyl-CoA → Acetyl-CoA + Butyrate  (cytosol)

9. Acetyl-CoA:acetoacetyl-CoA transferase, reversible, EC 2.8.3.8
   Acetoacetyl-CoA + Acetate ⇌ Acetoacetate + Acetyl-CoA  (cytosol)
   Genes: 665937.3.peg.1542 or 665937.3.peg.1724 or 665937.3.peg.843
   MetaNetX MNXR340

10. acetyl-CoA: 4-hydroxybutanoate CoA transferase, EC 2.8.3.-
   4-Hydroxybutanoate + Acetyl-CoA ⇌ 4-Hydroxybutyryl-CoA + Acetate  (cytosol)
   Genes: 665937.3.peg.2964
   MetaNetX MNXR16028

11. 3-hydroxybutyryl-CoA dehydratase, EC 4.2.1.55
   4-Hydroxybutyryl-CoA ⇌ 3-Butenoyl-CoA + H2O  (cytosol)
   Genes: 665937.3.peg.2449
   MetaNetX MNXR9004

12. Conversion of crotonoyl-CoA to butyryl-CoA by Bcd-Etf complex
   crotonoyl-CoA(4-) + Oxidized ferredoxin + 2 H+ + 2 NADH ⇌ Butanoyl-CoA + Reduced ferredoxin + 2 NAD+  (cytosol)

13. Ferredoxin:NAD oxidoreductase, generating a proton motive force, EC 1.18.1.3
   Reduced ferredoxin [cytosol] + NAD+ [cytosol] ⇌ Oxidized ferredoxin [cytosol] + H+ [extracellular space] + NADH [cytosol]

Genes: 665937.3.peg.2449, 665937.3.peg.2963, 665937.3.peg.1542, 665937.3.peg.1724, 665937.3.peg.843, 665937.3.peg.2964, 665937.3.peg.1123, 665937.3.peg.2020, 665937.3.peg.2023, 665937.3.peg.960, 665937.3.peg.2427, 665937.3.peg.841, 665937.3.peg.915, 665937.3.peg.2426